2763659.3 (emmamglass/ProbioticsAndWomensHealth), a genome-scale metabolic model of Fumia xinanensis: subsystems with one or two reactions
The model file names no subsystems; reactions are grouped by the subsystem or pathway that their identifiers have in BiGG, VMH, KEGG or MetaCyc, so a group may be only a fragment of its pathway.
Identifiers like esu:EUS_07250 are KEGG genes, often of other species, which seem to stand in for this genome's matching genes.

D-Glutamine and D-glutamate metabolism
- L-Alanine + UDP-MurNAc + ATP → ADP + Phosphate + H+ + UDP-N-acetylmuramoyl-L-alanine in the cytosol. UDP-N-acetylmuramate:L-alanine ligase (ADP-forming) (EC 6.3.2.8), encoded by esu:EUS_07250.
- UDP-N-acetylmuramoyl-L-alanine + ATP + D-Glutamate → UDP-N-acetylmuramoyl-L-alanyl-D-glutamate + ADP + Phosphate + H+ in the cytosol. UDP-N-acetylmuramoyl-L-alanine:D-glutamate ligase(ADP-forming) (EC 6.3.2.9), encoded by lje:BUE77_05870.

Glycosphingolipid biosynthesis - ganglio series
- GM2 + H2O ⇌ N-Acetyl-beta-D-galactosamine + GM3 in the cytosol. N-Acetyl-D-galactosaminyl-(N-acetylneuraminyl)-D-galactosyl-D- glucosylceramide N-acetylhexosaminohydrolase (EC 3.2.1.52), encoded by vig:BKP57_05100 or bvs:BARVI_04280 or pro:HMPREF0669_01749 or erm:EYR00_13265 or cew:EKH84_19510 or fcr:HYN56_20130 or ada:A5CPEGH6_09790 or agi:FSB73_00780 or oli:FKG96_02365 or bfr:BF1736 or elt:FGE20_10910 or phe:Phep_1388 or chit:FW415_09160 or spik:EXU85_04240 or cohn:KCTCHS21_59250 or grc:GI584_06365.

Carbon fixation in photosynthetic organisms
- D-fructose-6-phosphate + Glyceraldehyde3-phosphate ⇌ D-Xylulose5-phosphate + D-Erythrose4-phosphate in the cytosol. Transketolase, Putative (EC 2.2.1.1), encoded by blau:DQQ01_14210 or hsd:SD1D_0024 or esu:EUS_20040.
- Glycerone-phosphate + D-Erythrose4-phosphate ⇌ Sedoheptulose 1,7-bisphosphate in the cytosol. Sedoheptulose 1,7-Bisphosphate D-Glyceraldehyde-3-Phosphate-Lyase (EC 4.1.2.-, 4.1.2.13), encoded by acel:acsn021_03290.

molybdenum cofactor biosynthesis
- Molybdate + 5'-O-{[({[(5aR,8R,9aR)-2-amino-4-oxo-6-sulfanyl-7-sulfido-3,5,5a,8,9a,10-hexahydro-4H-pyrano[3,2-g]pteridin-8-yl]methoxy}phosphinato)oxy]phosphinato}adenosine + H+ ⇌ Mo-molybdopterin + H2O + AMP in the cytosol. Adenylyl-Molybdopterin:Molybdate Molybdate Transferase (Amp-Forming) (EC 2.10.1.1), encoded by iva:Isova_2221 or aai:AARI_04680 or lxl:KDY119_02433.

Steroid hormone biosynthesis
- Estrone 3-sulfate + H2O → Estrone + Sulfate + H+ in the cytosol. Estrone 3-sulfate sulfohydrolase (EC 3.1.6.1, 3.1.6.2), encoded by vir:X953_15095 or bip:Bint_1411.

glycerol degradation V
- Glycerone + Phosphoenolpyruvate → Pyruvate + Glycerone-phosphate in the cytosol. Phosphoenolpyruvate:glycerone phosphotransferase (EC 2.7.1.121), encoded by ean:Eab7_1061 or mant:BHD05_11420.

superpathway of seleno-compound metabolism
- O-Acetyl-L-serine + Selenide ⇌ Selenocysteine + Acetate in the cytosol. O3-Acetyl-L-serine acetate-lyase (adding hydrogen sulfide) (EC 2.5.1.47), encoded by cmiu:B1H56_02410 or cki:Calkr_1148.

Phosphonate and phosphinate metabolism
- Demethylphosphinothricin + Acetyl-CoA ⇌ N-Adpt + CoA + H+ in the cytosol. acetyl-CoA:demethylphosphinothricin N-acetyltransferase (EC 2.3.1.-, 2.3.1.183), encoded by vex:VEA_003223 or vcy:IX92_06020.
- Ciliatine + Pyruvate ⇌ Phosphonoacetaldehyde + L-Alanine in the cytosol. (2-Aminoethyl)phosphonate:pyruvate aminotransferase (EC 2.6.1.37), encoded by ppy:PPE_04393.

lactose degradation II
- 3-Ketolactose + H2O ⇌ beta-D-Glucose + 3-Keto-beta-D-galactose in the cytosol. 3-Ketolactose Hydrolase (EC 3.2.1.23), encoded by lrs:PX52LOC_03356 or bgp:BGL_1c01150 or bpla:bpln_1g01160 or cce:Ccel_0154 or bgo:BM43_1550 or gma:AciX8_3725 or bhan:CGC63_13210 or lpy:FIV34_05665 or ttj:TTHB032 or bcai:K788_0002101 or sur:STAUR_1759.

Phenylpropanoid biosynthesis
- beta-D-Glucosyl-2-coumarinate + H2O ⇌ 2-Coumarinate + beta-D-Glucose in the cytosol. Beta-D-Glucosyl-2-Coumarinate Glucohydrolase (EC 3.2.1.21), encoded by now:GBF35_11770 or sde:Sde_2497.

N-Glycan biosynthesis
- Dolichyl phosphate + UDP-glucose + H+ ⇌ Dolichyl beta-D-glucosyl phosphate + UDP in the cytosol. Dolichyl-phosphate beta-glucosyltransferase (EC 2.4.1.117), encoded by wwe:P147_WWE3C01G0084.
- H+ + GDP-mannose + Dolichyl phosphate ⇌ Dolichyl phosphate D-mannose + GDP in the cytosol. GDPmannose:dolichyl-phosphate O-beta-D-mannosyltransferase (EC 2.4.1.83), encoded by pact:CA264_12670.

Styrene degradation
- NH3 + PACT → Benzyl cyanide + 2 H2O + H+ in the cytosol. NIT2 (NITRILASE 2) (EC 3.5.5.1), encoded by gms:SOIL9_79060.
- Acrylamide + H2O → Acrylate + NH3 in the cytosol. Acrylamidase (EC 3.5.1.4), encoded by vei:Veis_0353 or lagg:B0E33_10030.

Fatty Acid Degradation
- 1-Alcohol + NAD ⇌ NADH + H+ + RCHO in the cytosol. primary_alcohol:NAD+ oxidoreductase (EC 1.1.1.1, 1.1.1.71), encoded by ccel:CCDG5_1611 or gao:A2G06_10135.
- RCHO + H2O + NAD ⇌ Fatty acid + NADH + 2 H+ in the cytosol. Aldehyde:NAD+ oxidoreductase (EC 1.2.1.3, 1.2.1.5), encoded by dhd:Dhaf_2181.

beta-Alanine metabolism
- 3-Aminopropanal + H2O + NAD ⇌ beta-Alanine + NADH + 2 H+ in the cytosol. 3-aminopropanal:NAD+ oxidoreductase (EC 1.2.1.-, 1.2.1.19, 1.2.1.3), encoded by dhd:Dhaf_2181.

Limonene and pinene degradation
- Perillaldehyde + H2O + NAD ⇌ Perillic acid + NADH + 2 H+ in the cytosol. Aldehyde:NAD+ oxidoreductase (EC 1.2.1.3), encoded by dhd:Dhaf_2181.
- (4S,7R)-4-Isopropenyl-7-methyl-2-oxo-oxepanone + H2O → (3S)-6-Hydroxy-3-isopropenyl-heptanoate + H+ in the cytosol. 4-isopropenyl-7-methyloxepan-2-one lactonohydrolase (EC 3.1.1.83), encoded by hsw:Hsw_2878 or lmoi:VV02_16325.

Ascorbate and aldarate metabolism
- Glucurone + 2 H2O + NAD ⇌ D-Glucarate + NADH + 3 H+ in the cytosol. D-Glucuronolactone:NAD+ oxidoreductase (EC 1.2.1.3), encoded by dhd:Dhaf_2181.
- L-Galactose + NAD ⇌ L-Galactono-1,4-lactone + NADH + H+ in the cytosol. L-Galactose:Nad+ 1-Oxidoreductase (EC 1.1.1.122, 1.1.1.316), encoded by rgu:A4W93_23430.

Aminoacyl-tRNA biosynthesis
- Glu-tRNA(Gln) + H2O + ATP + L-Glutamine ⇌ Gln-tRNA(Gln) + ADP + Phosphate + L-Glutamate + H+ in the cytosol. Glu-Trna(Gln):L-Glutamine Amido-Ligase(Adp-Forming) (EC 6.3.5.7), encoded by rus:RBI_I00957 or rus:RBI_I00958 or ccel:CCDG5_1157 or ere:EUBREC_1168 or ert:EUR_22340.
- Asn-tRNA(Asn) + ADP + Phosphate + L-Glutamate + 2 H+ ⇌ Asp-tRNA(Asn) + H2O + ATP + L-Glutamine in the cytosol. Asp-tRNA(Asn):L-glutamine amido-ligase (ADP-forming) (EC 6.3.5.6), encoded by rus:RBI_I00957 or rus:RBI_I00958 or ccel:CCDG5_1157 or ere:EUBREC_1168 or ert:EUR_22340.

Biosynthesis of unsaturated fatty acids
- 3-Oxostearoyl-CoA + NADPH + H+ ⇌ 3-Hydroxystearoyl-CoA + NADP in the cytosol. rxn07573 (EC 1.1.1.-), encoded by ccel:CCDG5_1574 or cce:Ccel_2089 or cthd:CDO33_03860 or pyg:AWM70_03120.

Biosynthesis of ansamycins
- Aminofructose 6-phosphate + ribose-5-phosphate ⇌ Iminoerythrose 4-phosphate + Sedoheptulose7-phosphate in the cytosol. 1-deoxy-1-imino-D-erythrose 4-phosphate synthase (EC 2.2.1.1), encoded by blau:DQQ01_14210 or hsd:SD1D_0024 or esu:EUS_20040.

Polycyclic aromatic hydrocarbon degradation
- Phthalate-4,5-cis-dihydrodiol + NAD → 4,5-Dihydroxyphthalate + NADH + H+ in the cytosol. Cis-4,5-Dihydroxycyclohexa-1(6),2-Diene-1,2-Dicarboxylate:Nad+ Oxidoreductase (EC 1.3.1.64), encoded by miv:C4E04_17825.

Caprolactam degradation
- 2-Oxepanone + H2O → 6-Hydroxyhexanoate + H+ in the cytosol. epsilon-Caprolactone lactonohydrolase (EC 3.1.1.-, 3.1.1.17), encoded by hsw:Hsw_2878 or lmoi:VV02_16325.
- N-Cyclohexylformamide + H+ ⇌ Cyclohexyl isocyanide + H2O in the cytosol. N-cyclohexylformamide hydro-lyase (EC 4.2.1.103), encoded by pft:JBW_03146.

mannosylfructose biosynthesis
- GDP-mannose + 6-O-phosphonato-beta-D-fructofuranose ⇌ Mannosylfructose 6-phosphate + GDP in the cytosol. GDP-mannose: D-fructose-6-phosphate 2-alpha-D-mannosyltransferase (EC 2.4.1.246), encoded by maad:AZF01_03530.

cyanate degradation
- H+ + H2CO3 ⇌ H2O + CO2 in the cytosol. Carbonic acid hydro-lyase (EC 4.2.1.1), encoded by shi:Shel_09780 or asip:AQUSIP_11000 or tmz:Tmz1t_0731.

Butirosin and neomycin biosynthesis
- FMNH2 + NAD ⇌ NADH + FMN + H+ in the cytosol. FMNH2:NAD+ oxidoreductase (EC 1.5.1.-, 1.5.1.29, 1.5.1.39), encoded by mpi:Mpet_2012 or psil:PMA3_18105.
- NADPH + FMN + H+ ⇌ NADP + FMNH2 in the cytosol. FMN reductase (EC 1.5.1.-, 1.5.1.29, 1.5.1.38), encoded by mpi:Mpet_2012.

Sulfur metabolism
- Alkanesulfonate + O2 + FMNH2 ⇌ H2O + FMN + Sulfite + RCHO in the cytosol. alkanesulfonate, reduced-FMN:oxygen oxidoreductase (EC 1.14.14.5), encoded by pam:PANA_1376.
- H2O + 3-phosphoadenylylsulfate → Phosphate + APS in the cytosol. 3'-Phospho-5'-Adenylyl Sulfate 3'-Phosphohydrolase (EC 3.1.3.7), encoded by plm:Plim_0422 or ccel:CCDG5_2072.

Carbon fixation pathways in prokaryotes
- NAD + Succinate ⇌ NADH + H+ + Fumarate in the cytosol. Nadh-Dependent Fumarate Reductase (EC 1.3.1.6), encoded by hth:HTH_1512.
- CoA + CO + 5-Methyltetrahydrofolate → Acetyl-CoA + H+ + Tetrahydrofolate in the cytosol. rxn40099_c, no gene assigned.

Penicillin and cephalosporin biosynthesis
- L-Valine + H2O + 3 ATP + L-Cysteine + L-2-Aminoadipate → ACV + 3 PPi + 3 AMP + 6 H+ in the cytosol. N-(5-Amino-5-Carboxypentanoyl)-L-Cysteinyl-D-Valine Synthase (EC 6.3.2.26), encoded by sclf:BB341_07790.

Fluorobenzoate degradation
- 5-Fluoromuconolactone + H2O ⇌ F- + 2 H+ + Maleylacetate in the cytosol. 5-fluoromuconolactone lactonohydrolase (EC 3.1.1.45), encoded by llu:AKJ09_01258.
- 4-Fluoromuconolactone + H2O ⇌ 2 H+ + F- + Maleylacetate in the cytosol. 4-fluoromuconolactone lactonohydrolase (EC 3.1.1.45), encoded by llu:AKJ09_01258.

Toluene degradation
- 2-Chloro-5-methyl-cis-dienelactone + H2O ⇌ 2-Chloro-5-methylmaleylacetate + H+ in the cytosol. Dienelactone Hydrolase (EC 3.1.1.45), encoded by llu:AKJ09_01258.
- 3-Chloro-2-methylmaleylacetate + H+ → 3-Chloro-2-methyldienelactone + H2O in the cytosol. Dienelactone Hydrolase (EC 3.1.1.45), encoded by llu:AKJ09_01258.

Naphthalene degradation
- (2-Naphthyl)methanol + NAD ⇌ 2-Naphthaldehyde + NADH + H+ in the cytosol. Alcohol:Nad+ Oxidoreductase (EC 1.1.1.1), encoded by ccel:CCDG5_1611 or gao:A2G06_10135.
- 1-Naphthalenemethanol + NAD ⇌ 1-Naphthaldehyde + NADH + H+ in the cytosol. 1-Hydroxymethylnaphthalene:Nad+ Oxidoreductase (EC 1.1.1.1), encoded by ccel:CCDG5_1611 or gao:A2G06_10135.

beta-alanine biosynthesis II
- ATP + CoA + Propionate → PPi + AMP + H+ + Propionyl-CoA in the cytosol. Propionate--Coa Ligase (EC 6.2.1.1, 6.2.1.17), encoded by esu:EUS_16190.

Ether lipid metabolism
- Plasmenylethanolamine + H2O ⇌ 2-Acyl-1-(1-alkenyl)-sn-glycero-3-phosphate + H+ + Aminoethanol in the cytosol. R07385 (EC 3.1.4.4), encoded by fsi:Flexsi_0525 or rmuc:FOB66_16145.

Steroid degradation
- Cholesterol + NAD ⇌ Cholestenone + NADH + H+ in the cytosol. Cholesterol:Nad+ 3-Oxidoreductase (EC 1.1.1.145, 5.3.3.1), encoded by mcb:Mycch_4050.

Taurine and hypotaurine metabolism
- ATP + Acetate ⇌ Acetylphosphate + ADP in the cytosol. Acetate Kinase (Ec:2.7.2.1) (EC 2.7.2.15), encoded by esu:EUS_23320.
- Phosphate + Acetyl-CoA ⇌ CoA + Acetylphosphate in the cytosol. Acetyl-Coa:Phosphate Acetyltransferase (EC 2.3.1.8), encoded by rus:RBI_I00814.

D-Arginine and D-ornithine metabolism
- Ornithine ⇌ D-Ornithine in the cytosol. Ornithine Racemase (EC 5.1.1.10, 5.1.1.12, 5.1.1.9), encoded by tit:Thit_1037.

vancomycin resistance I
- ATP + D-Alanine + D-Lactate ⇌ (2R)-2-(D-Alanyloxy)propanoic acid + ADP + Phosphate in the cytosol. D-Alanine:(R)-Lactate Ligase (Adp-Forming) (EC 6.1.2.1), encoded by dhd:Dhaf_1664.

indole-3-acetate degradation
- NADH-P-OR-NOP + O2 + 3 H+ + Anthranilate ⇌ NAD(P)+ + CO2 + NH3 + Catechol in the cytosol. Anthranilate Hydroxylase (EC 1.14.12.1), no gene assigned.

Bisphenol degradation
- H2O + 4-Hydroxyphenylacetate ⇌ Quinol + Acetate in the cytosol. aryl-ester hydrolase (EC 3.1.1.-, 3.1.1.2), no gene assigned.

superpathway of branched chain amino acid biosynthesis
- L-Threonine ⇌ 2-Aminobut-2-enoate + H2O in the cytosol. rxn45899_c, no gene assigned.

archaetidylserine and archaetidylethanolamine biosynthesis
- (2S)-2,3-bis{[(3R,7R,11R)-3,7,11,15-tetramethylhexadecyl]oxy}propyl phosphate + 8 NAD(P)+ ⇌ 2,3-Bis-O-(geranylgeranyl)glycerol 1-phosphate + 8 H+ + 8 NADH-P-OR-NOP in the cytosol. rxn46348_c (EC 1.3.1.101), no gene assigned.
- 16 Oxidized-ferredoxins + (2S)-2,3-bis{[(3R,7R,11R)-3,7,11,15-tetramethylhexadecyl]oxy}propyl phosphate ⇌ 16 H+ + 2,3-Bis-O-(geranylgeranyl)glycerol 1-phosphate + 16 Reduced-ferredoxins in the cytosol. rxn45744_c, no gene assigned.

assimilatory sulfate reduction II
- 6 Oxidized-ferredoxins + 3 H2O + H2S ⇌ 6 Reduced-ferredoxins + 6 H+ + Sulfite in the cytosol. SULFITE-REDUCTASE-FERREDOXIN-RXN (EC 1.8.7.1), no gene assigned.

enterobacterial common antigen biosynthesis
- UDP-N-acetylglucosamine + Undecaprenylphosphate ⇌ Undecaprenyl diphospho N-acetyl-glucosamine + UMP in the cytosol. Udp-N-Acetyl-D-Glucosamine:Undecaprenyl-Phosphate N-Acetyl-D-Glucosamine Phosphotransferase (EC 2.7.8.33), no gene assigned.

4-aminophenol degradation
- p-Aminophenol + H2O + H+ ⇌ NH3 + Quinol in the cytosol. benzene-1,4-diol synthase (EC 3.5.4.-), no gene assigned.

L-lysine biosynthesis I
- Pyruvate + L-Aspartate4-semialdehyde → Dihydrodipicolinate + 2 H2O + H+ in the cytosol. L-Aspartate-4-Semialdehyde Hydro-Lyase (Adding Pyruvate And Cyclizing) (EC 4.2.1.52), no gene assigned.

L-methionine biosynthesis IV (archaea)
- 3 H+ + H2S + L-Aspartate4-semialdehyde + 2 Reduced-ferredoxins ⇌ H2O + Homocysteine + 2 Oxidized-ferredoxins in the cytosol. rxn41427_c (EC 2.8.1.m), no gene assigned.

rubber biosynthesis
- Isopentenyldiphosphate + Farnesyldiphosphate → trans,trans,cis-Geranylgeranyl diphosphate + PPi + H+ in the cytosol. Farnesyl Diphosphate:Isopentenyl Diphosphate Farnesyl Cistransferase (EC 2.5.1.-), no gene assigned.

iron reduction and absorption
- 2 Fe2+ [extracellular] ⇌ 2 Fe2+ [cytosol]. RXN-9458.ce, no gene assigned.

nitrate reduction I (denitrification)
- Nitrite [extracellular] + Nitrate [extracellular] ⇌ Nitrite [cytosol] + Nitrate [cytosol]. Trans-Rxn0-239.Cp, no gene assigned.

poly(ribitol phosphate) wall teichoic acid biosynthesis I (B. subtilis)
- Undecaprenyl diphospho N-acetyl-glucosamine + UDP-N-acetyl-D-mannosamine ⇌ N-Acetyl-beta-D-mannosaminyl-1,4-N-acetyl-D- glucosaminyldiphosphoundecaprenol + UDP in the cytosol. Udp-N-Acetyl-D-Mannosamine:N-Acetyl-Beta-D-Glucosaminyldiphosphoundecaprenol Beta-1,4-N-Acetylmannosaminyltransferase (EC 2.4.1.187), no gene assigned.

oleoresin monoterpene volatiles biosynthesis
- Geranyldiphosphate → PPi + H+ + (-)-beta-Phellandrene in the cytosol. (-)-Beta-Phellandrene Synthase (EC 4.2.3.52), no gene assigned.

Monoterpenoid biosynthesis
- H2O + Geranyldiphosphate ⇌ Fenchyl alcohol + PPi + H+ in the cytosol. Geranyl-Diphosphate Diphosphate-Lyase [Cyclizing, (-)-Endo-Fenchol-Forming] (EC 4.2.3.10), no gene assigned.

nitrogen fixation I (ferredoxin)
- 16 H2O + 16 ATP + N2 + 8 Reduced-ferredoxins ⇌ 16 ADP + 16 Phosphate + 2 NH3 + 6 H+ + H2 + 8 Oxidized-ferredoxins in the cytosol. NITROGENASE-RXN (EC 1.18.6.1), no gene assigned.